Vibrio-natriegens-ATCC_14048-M9 (27410/27410-group-assigment-12): Exchange and demand reactions
Organism: Vibrio natriegens NBRC 15636 = ATCC 14048 = DSM 759
313 reactions.

Boundary reactions, extracellular space, leaves the system: (R)-Propane-1,2-diol; (S)-Propane-1,2-diol; 1,4-alpha-D-glucan; 2',3'-Cyclic AMP; 2',3'-Cyclic CMP; 2',3'-Cyclic GMP; 2',3'-Cyclic UMP; Bicarbonate; 2 Hydroxymethyl phenol; 3,4-Dihydroxybenzoate; 3,4-Dihydroxyphenylacetaldehyde; L-Leucine; 3'-AMP; 3'-cmp; 3'-GMP; 3 Hydroxyphenylacetic acid; 3-Hydroxypropanoate; 3-Methylbutanoic acid; L-alanine-D-glutamate-meso-2,6-diaminoheptanedioate; 3'-UMP; 4-Hydroxybenzaldehyde; 4-Hydroxy-benzyl alcohol; 4-Hydroxybenzoate; L-Alanine; 4-Hydroxy-L-threonine; L-alanine-D-glutamate-meso-2,6-diaminoheptanedioate-D-alanine; 5-Dehydro-D-gluconate; Dextrin; Starch; L-Arabinose; 4-Aminobutanoate; Acetoacetate; Acetaldehyde; N-Acetyl-D-galactosamine 1-phosphate; N-Acetyl-D-glucosamine 1-phosphate; N-Acetyl-D-glucosamine; Acetate; Choline; N-Acetyl-D-mannosamine; N-Acetylmuramate; 4-Amino-4-deoxy-L-arabinose modified core oligosaccharide lipid A; O-Acetyl-L-serine; R Acetoin; Adenosine; Inosine; Adenine; Agmatine; 2-Oxoglutarate; L-Malate; D-Alanyl-D-alanine; L-Asparagine; L-Cysteine; D-Alanine; L-Glutamine; Glycine; L-Serine; L-Threonine; L-Arginine; Allantoin; AMP; Cys-Gly; Maltose; Maltotriose; N-Acetyl-D-glucosamine(anhydrous)N-Acetylmuramic acid; D Arabinose; Arbutin; L-Lysine; Ornithine; L-Ascorbate; L-Aspartate; L-Phenylalanine; Arsenite; Arsenate; L-Proline; Cellobiose; Methanol; Alpha Methyl D glucoside; Beta Methylglucoside; Butanol; Butanesulfonate; Butyrate (n-C4:0); Benzoate; Choline sulfate; N,N'-diacetylchitobiose; Citrate; Succinate; Formate; Cold adapted KDO(2)-lipid (A); Oxalate; CMP; CO2; Core oligosaccharide lipid A; L-Carnitine; Cu+; Hydrogen cyanide; Cyanate; L-Glutamate; Cytidine; Diacetyl; Deoxyadenosine; Deoxyinosine; DAMP; Decanoate (n-C10:0); DCMP; Deoxycytidine; Dodecanoate (n-C12:0); 2-Dehydro-3-deoxy-D-gluconate; DGMP; Deoxyguanosine; Dihydroxyacetone; DIMP; D-Lactate; Dimethyl sulfide; Dimethyl sulfoxide; Dopamine; Deoxyribose; DTMP; DUMP; Deoxyuridine; (enterobacterial common antigen)x4 core oligosaccharide lipid A; Phosphoethanolamine KDO(2)-lipid (A); D-Galacturonate; Hexadecanoate (n-C16:0); Hexadecenoate (n-C16:1); Octadecanoate (n-C18:0); Octadecenoate (n-C18:1); Tetradecanoate (n-C14:0); Ethanolamine; Ethanesulfonate; Ethanol; H2; Formaldehyde; Fe(III)dicitrate; Enterochelin; Fe-enterobactin; Formamide; D-Fructose; D-Fructuronate; L-Fucose; Fumarate; D-Glucose 1-phosphate; Sn-Glycero-3-phosphocholine; Sn-Glycero-3-phosphoethanolamine; Glycerophosphoglycerol; Sn-Glycero-3-phospho-1-inositol; Glycerophosphoserine; Alpha-D-Galactose 1-phosphate; D-Galactose; Beta D-Galactose; D-Galactonate.

Boundary reactions, extracellular space, leaves the system: D-Galactarate; Galactomannan(n=4 repeat units mannose, alpha-1,4 man); Galactomannan(n=6 repeat units mannose, alpha-1,4 man); Galactitol; D-Glucosamine; Reduced glutathione; D-Gluconate; D-Glucarate; D-Glucuronate 1-phosphate; D-Glucuronate; Beta-1,3/1,4-glucan (Barley, n=6, Glc beta1->3,4 Glc); Beta-1,3/1,4-glucan (Barley, n=4, Glc beta1->3,4 Glc); Glycerol 3-phosphate; D-Glyceraldehyde; Glycine betaine; Glycerol 2-phosphate; (R)-Glycerate; Glycolate; Glycerol; GMP; Guanosine; Hydrogen peroxide; Guanine; Hydrogen sulfide; 3-hydroxycinnamic acid; Protoheme; Hexanesulfonate; L-Histidine; L-Homoserine; 4-Hydroxyphenylacetate; 3-(3-hydroxy-phenyl)propionate; Hydroquinone; Hypoxanthine; Hexanoate (n-C6:0); Taurine; Isocitrate; L-Idonate; L-Isoleucine; IMP; Indole; Myo-Inositol; Isethionic acid; KDO(2)-lipid IV(A); Lactose; L-alanine-D-glutamate; L-alanine-L-glutamate; L-Cysteate; KDO(2)-lipid (A); L-Lactate; Laminaribiose; L-Lyxose; Maltoheptaose; Maltohexaose; Maltopentaose; Maltotetraose; D-Mannose 1-phosphate; D-Mannose; Mannobiose (beta-1,4); 2(alpha-D-Mannosyl)-D-glycerate; Mannotriose (beta-1,4); Melibiose; L-Methionine; L Methionine S oxide; L methionine R oxide; D-Mannitol; Undecaprenyl diphosphate; Methanesulfonate; Nitrous oxide; Nitrogen; Nicotinate; NMN; Nitrite; UMP; N Ribosylnicotinamide C11H15N2O5; Nitrate; Nitric oxide; Uridine; (O16 antigen)x4 core oligosaccharide lipid A; Octanoate (n-C8:0); Phenylacetaldehyde; Phenylacetic acid; Phthiocerol dimycocerosate A (Mtb); (R)-Pantothenate; Propanal; Propionate (n-C3:0); 1-Propanol; Phenylpropanoate; L-Prolinylglycine; Putrescine; Pyridoxamine; Pyruvate; Quinate; UDPglucose; L-Tryptophan; L-Tyrosine; L-Valine; Raffinose; Ribitol; Spermidine; Thiocyanate; UDPgalactose; Urea; D-Ribose; L-Rhamnose; Salmochelin-S4-Fe-III; Salmochelin-S4; Salicin; D-Sorbitol; Shikimate; Sulfite; Sulfur; Sucrose; D-tartrate; L-tartrate; Tetrathionate; Thiamin; Thymidine; Trimethylamine; Trimethylamine N-oxide; Toluene; Trehalose; Thiosulfate; Tetradecenoate (n-C14:1); UDP-N-acetyl-D-glucosamine; Undecaprenyl phosphate; UDP-N-acetyl-D-galactosamine; UDP-D-glucuronate; Uracil; Xanthine; Xanthosine 5'-phosphate; Xanthosine; Xylan (4 backbone units, 1 glcur side chain); Xylotriose; D-Xylose; Xylobiose; L-Xylulose.

Boundary reactions, extracellular space, both ways: D-Glucose; H2O; H+; Chloride; Phosphate; Ammonium; Fe3+; Potassium; Calcium; Magnesium; Mn2+; Co2+; Zinc; Cu2+; O2; Fe2+; Molybdate; Sulfate.

Boundary reactions, cytosol, leaves the system: 2-Octaprenyl-6-hydroxyphenol; P-Cresol; 4-Hydroxy-benzyl alcohol; 5'-deoxyribose; Bis-molybdopterin guanine dinucleotide; Heme O; 4-hydroxy-5-methyl-3(2H)-furanone; Lipoate (protein bound); Siroheme.